A KEGG organism pathway
Organism: Vreelandella sulfidaeris (Prokaryotes > Bacteria > other Gammaproteobacteria > Vreelandella)
Genes are placed on KEGG's reference pathway by orthology. The organism may not use every step.

## Reactions
* 1D-myo-Inositol 3-phosphate => myo-Inositol. 1D-myo-Inositol 3-phosphate + H2O <=> myo-Inositol + Orthophosphate (R01187, EC 3.1.3.25). Catalysed by myo-inositol-1(or 4)-monophosphatase: suhB (HSBAA_09200).
* Inositol 1-phosphate => myo-Inositol. Inositol 1-phosphate + H2O <=> myo-Inositol + Orthophosphate (R01185, EC 3.1.3.25). Catalysed by myo-inositol-1(or 4)-monophosphatase: suhB.
* myo-Inositol <=> 2,4,6/3,5-Pentahydroxycyclohexanone. myo-Inositol + NAD+ <=> 2,4,6/3,5-Pentahydroxycyclohexanone + NADH + H+ (R01183, EC 1.1.1.18). Catalysed by myo-inositol 2-dehydrogenase / D-chiro-inositol 1-dehydrogenase: HSBAA_60660.
* 2,4,6/3,5-Pentahydroxycyclohexanone <=> 3D-3,5/4-Trihydroxycyclohexane-1,2-dione. 2,4,6/3,5-Pentahydroxycyclohexanone <=> 3D-3,5/4-Trihydroxycyclohexane-1,2-dione + H2O (R02782, EC 4.2.1.44). Catalysed by inosose dehydratase: HSBAA_60540.
* 3D-3,5/4-Trihydroxycyclohexane-1,2-dione => 5-Deoxy-D-glucuronate. 3D-3,5/4-Trihydroxycyclohexane-1,2-dione + H2O <=> 5-Deoxy-D-glucuronate (R08603, EC 3.7.1.22). Catalysed by 3D-(3,5/4)-trihydroxycyclohexane-1,2-dione acylhydrolase (decyclizing): HSBAA_60550.
* 5-Deoxy-D-glucuronate <=> 2-Deoxy-5-keto-D-gluconic acid (R08503, EC 5.3.1.30). Catalysed by 5-deoxy-glucuronate isomerase: HSBAA_60680.
* 2-Deoxy-5-keto-D-gluconic acid => 2-Deoxy-5-keto-D-gluconic acid 6-phosphate. 2-Deoxy-5-keto-D-gluconic acid + ATP <=> 2-Deoxy-5-keto-D-gluconic acid 6-phosphate + ADP (R05661, EC 2.7.1.92). Catalysed by 5-dehydro-2-deoxygluconokinase: HSBAA_60580.
* 3-Oxopropanoate => Acetyl-CoA. 3-Oxopropanoate + CoA + NAD+ <=> Acetyl-CoA + CO2 + NADH + H+ (R00705, EC 1.2.1.18, 1.2.1.27). Catalysed by malonate-semialdehyde dehydrogenase (acetylating) / methylmalonate-semialdehyde dehydrogenase: HSBAA_47630, HSBAA_59430, HSBAA_60490.
* 3-Oxopropanoate => Acetyl-CoA. 3-Oxopropanoate + CoA + NADP+ <=> Acetyl-CoA + CO2 + NADPH + H+ (R00706, EC 1.2.1.18). Catalysed by malonate-semialdehyde dehydrogenase (acetylating) / methylmalonate-semialdehyde dehydrogenase: HSBAA_47630, HSBAA_59430, HSBAA_60490.
* Glycerone phosphate => D-Glyceraldehyde 3-phosphate. D-Glyceraldehyde 3-phosphate <=> Glycerone phosphate (R01015, EC 5.3.1.1). Catalysed by triosephosphate isomerase (TIM): tpiA (HSBAA_05390).
* myo-Inositol 4-phosphate => myo-Inositol. myo-Inositol 4-phosphate + H2O <=> myo-Inositol + Orthophosphate (R01186, EC 3.1.3.25). Catalysed by myo-inositol-1(or 4)-monophosphatase: suhB.
* 1D-chiro-Inositol <=> 1-Keto-D-chiro-inositol. 1D-chiro-Inositol + NAD+ <=> 1-Keto-D-chiro-inositol + NADH + H+ (R09951, EC 1.1.1.369). Catalysed by myo-inositol 2-dehydrogenase / D-chiro-inositol 1-dehydrogenase: HSBAA_60660.

This pathway is Inositol phosphate metabolism - Vreelandella sulfidaeris.
KEGG pathway hsr00562
Class: Metabolism > Carbohydrate metabolism
